TCA cycle in Halohasta litchfieldiae tADL

Genome GCF_002788215.1 (Euryarchaeota); 10 of 16 orthologous groups present.

- GltA, Citrate synthase (COG0372; EC 2.3.3.16): HALTADL_RS03355 (WP_089672878.1, 378 aa), HALTADL_RS04030 (WP_089672823.1, 378 aa)
- AcnA, Aconitase A (COG1048; EC 4.2.1.3): HALTADL_RS14190 (WP_089670980.1, 656 aa)
- Icd, Isocitrate dehydrogenase (COG0538; EC 1.1.1.42): HALTADL_RS03695 (WP_089672761.1, 420 aa)
- LeuB, Isocitrate dehydrogenase (COG0473; EC 1.1.1.42): HALTADL_RS01800 (WP_089672138.1, 327 aa)
- SucD, Succinyl-CoA synthetase, alpha subunit (COG0074; EC 6.2.1.5): HALTADL_RS02775 (WP_089672579.1, 289 aa)
- SucC, Succinyl-CoA synthetase, beta subunit (COG0045; EC 6.2.1.5): HALTADL_RS02770 (WP_089672580.1, 381 aa)
- SdhA, Succinate dehydrogenase, flavoprotein subunit (COG1053; EC 1.3.5.1): HALTADL_RS02180 (WP_089673127.1, 614 aa)
- SdhB/FrdB, Succinate dehydrogenase, Fe-S protein subunit (COG0479; EC 1.3.5.1): HALTADL_RS02175 (WP_089673126.1, 300 aa)
- FumC, Fumarase hydratase, class II (COG0114; EC 4.2.1.2): HALTADL_RS00810 (WP_089671542.1, 469 aa)
- Mdh, Malate dehydrogenase (COG0039; EC 1.1.1.37): HALTADL_RS09985 (WP_089671782.1, 304 aa)
Not found in this genome: AcnB (COG1049), IcdM (COG2838), SucA (COG0567), TtdA (COG1951), FumA (COG1838), AllD (COG2055)
